# Multi-process regulation > PEB protein-dependent signalling

Organism: Erigeron canadensis
Source: MapMan bin assignment (PLAZA 5.0)

Multi-process regulation > PEB protein-dependent signalling > regulatory protein (PEBP) (7):
- ECA248G3522
- ECA238G4069
- ECA232G2686
- ECA232G0486
- ECA238G1921
- ECA233G4655
- ECA238G0395

Identifier: 27.8
Parent bin: Multi-process regulation
Child terms with annotated genes: Multi-process regulation > PEB protein-dependent signalling > regulatory protein (PEBP) (7)
